Organism: Chlamydomonas reinhardtii
Source: MapMan bin assignment (MapMan 3, JGI v5.5)

Genes assigned to this bin (6):
- CHLRE_05g234300v5 (uncharacterized protein)
- CHLRE_14g609100v5 (uncharacterized protein)
- CHLRE_11g478240v5 (uncharacterized protein)
- CHLRE_01g030800v5 (uncharacterized protein)
- CHLRE_14g608350v5 (uncharacterized protein)
- CHLRE_14g608900v5 (uncharacterized protein)

MapMan bin: signalling > light > COP9 signalosome
Identifier: 30.11.1
Parent bin: signalling > light
